L-threonine biosynthesis in Pelagibacterium halotolerans B2

Class: Amino-acid biosynthesis. Proteins placed by automatic annotation (unreviewed entries).

Sub-pathway: L-threonine from L-aspartate
Step 1 of 5: aspartate kinase (EC 2.7.2.4). Genes: KKY_2898 (G4REE8)
  L-aspartate + ATP = 4-phospho-L-aspartate + ADP [RHEA:23776]
Step 2 of 5: aspartate-semialdehyde dehydrogenase (EC 1.2.1.11). Genes: asd (KKY_3218, G4R6E2)
  L-aspartate 4-semialdehyde + phosphate + NADP(+) = 4-phospho-L-aspartate + NADPH + H(+) [RHEA:24284]

Not placed at a step:
Other members. Genes: KKY_1161 (G4R6J7)
